Protein homeostasis > ubiquitin-proteasome system > membrane-associated protein degradation > chloroplast-associated protein degradation (CHLORAD) > E3 ubiquitin protein ligase (SP1)
Setaria italica, MapMan bin assignment (PLAZA 5.0)

Identifier: 19.2.4.3.1
Parent bin: Protein homeostasis > ubiquitin-proteasome system > membrane-associated protein degradation > chloroplast-associated protein degradation (CHLORAD)

Genes assigned to this bin (1):
- Seita.2G413800
